# tfpia
Organism: Danio rerio

Receptors in cell-cell communication lists:
- lrp1ab: listed by ConnectomeDB2025; inferred from the human pair; PMID 8824219
- sdc4: listed by ConnectomeDB2025; inferred from the human pair; PMID 8621465
- vldlr: listed by ConnectomeDB2025; inferred from the human pair; PMID 11278667